# Csa20g006320 targets

Organism: Camelina sativa
Source: PlantRegMap
Method: promoter motif matches that lie in conserved elements or pass the FunTFBS conservation filter

Targets with a functional binding site (FunTFBS) (26):
Csa02g006290, Csa01g016690, Csa16g046840, Csa18g021360, Csa12g079730, Csa10g022540, Csa09g088950, Csa17g008850, Csa17g074280, Csa20g020480, Csa14g003010, Csa10g041050, Csa02g042950, Csa11g085350, Csa06g005020, Csa18g026780, Csa16g007180, Csa16g005990, Csa10g004350, Csa14g054740, Csa18g033160, Csa05g017410, Csa09g030590, Csa01g023200, Csa13g049060,
Csa14g026250
